UMP biosynthesis via salvage pathway in Staphylococcus pragensis

Class: Pyrimidine metabolism. Proteins placed by automatic annotation (unreviewed entries).

Sub-pathway: UMP from uracil
Step 1 of 1: uracil phosphoribosyltransferase (EC 2.4.2.9). Genes: upp (E2558_10700, A0A4Z1B6R3)
  UMP + diphosphate = 5-phospho-alpha-D-ribose 1-diphosphate + uracil [RHEA:13017]

Sub-pathway: UMP from uridine
Step 1 of 1: uridine/cytidine kinase (EC 2.7.1.48). Genes: udk (E2558_04595, A0A4Z1BN04)
  uridine + ATP = UMP + ADP + H(+) [RHEA:16825]
  cytidine + ATP = CMP + ADP + H(+) [RHEA:24674]
